Riemerella anatipestifer 20190510E1-1

Carbohydrate-active enzymes of this genome, by CAZy family (locus or protein name [GenBank protein]).
Taxonomy ID: 34085
Lineage: cellular organisms; Bacteria; Pseudomonadati; FCB group; Bacteroidota/Chlorobiota group; Bacteroidota; Flavobacteriia; Flavobacteriales; Weeksellaceae; Riemerella
Glycoside Hydrolases (GH) in 5 proteins; GlycosylTransferases (GT) in 35 proteins; Carbohydrate Esterases (CE) in 2 proteins; Carbohydrate-Binding Modules (CBM) in 2 proteins

GH3 (1): K6T46_07290 [QZO90662.1]
GH25 (1): K6T46_03830 [QZO90387.1]
GH73+CBM50+CBM50 (1): K6T46_08670 [QZO89359.1]
GH97 (1): K6T46_10275 [QZO89656.1]
GH171 (1): K6T46_07990 [QZO90669.1]
GT2 (14): K6T46_01465 [QZO89939.1]; K6T46_05880 [QZO88843.1]; K6T46_03555 [QZO90332.1]; K6T46_03225 [QZO90267.1]; K6T46_00745 [QZO89803.1]; K6T46_07195 [QZO89093.1]; K6T46_01260 [QZO89899.1]; K6T46_00510 [QZO89759.1]; K6T46_06115 [QZO88889.1]; K6T46_04150 [QZO90443.1]; K6T46_07230 [QZO89100.1]; K6T46_00790 [QZO89812.1]; K6T46_04715 [QZO90550.1]; K6T46_07220 [QZO89098.1]
GT4 (10): K6T46_04155 [QZO90444.1]; K6T46_03535 [QZO90328.1]; K6T46_03525 [QZO90326.1]; K6T46_04940 [QZO90592.1]; K6T46_05850 (fragment) [QZO88837.1]; K6T46_04135 [QZO90440.1]; K6T46_03540 [QZO90329.1]; K6T46_07295 (BshA) [QZO89112.1]; K6T46_00520 [QZO89761.1]; K6T46_00295 [QZO89718.1]
GT5 (1): K6T46_08275 (fragment) [QZO89285.1]
GT19 (1): K6T46_03445 (LpxB) [QZO90310.1]
GT28 (1): K6T46_05180 (MurG) [QZO88716.1]
GT30 (1): K6T46_06800 [QZO89017.1]
GT32 (1): K6T46_07210 [QZO89096.1]
GT51 (2): K6T46_10320 (MtgA) [QZO89663.1]; K6T46_05930 [QZO88853.1]
GT119 (2): K6T46_06775 (RodA) [QZO89012.1]; K6T46_05185 [QZO88717.1]
GT122 (1): K6T46_06085 [QZO88883.1]
GTnc (1): K6T46_08935 [QZO89410.1]
CE11 (1): K6T46_02870 [QZO90198.1]
CE14 (1): K6T46_04670 (Bshb1) [QZO90541.1]
CBM50+CBM50+CBM50 (1): K6T46_06545 [QZO88967.1]